Organism: Coccomyxa subellipsoidea C-169
Source: CsubellipsoideaCyc 1.0 (computationally predicted pathway/genome database)

Steps:
1. 2 geranylgeranyl diphosphate => prephytoene diphosphate + diphosphate (EC 2.5.1.32)
   enzyme: prephytoene diphosphate synthase, encoded by 52083, 43095; evidence: computational
2. prephytoene diphosphate => 15-cis-phytoene + diphosphate (EC 2.5.1.32)
   enzyme: phytoene synthase, encoded by 52083, 43095; evidence: computational
3. 15-cis-phytoene + a plastoquinone => 15,9'-di-cis-phytofluene + a plastoquinol
   enzyme: 15-cis-phytoene desaturase, encoded by 60707; evidence: computational
4. 15,9'-di-cis-phytofluene + a plastoquinone => 9,15,9'-tri-cis-ζ-carotene + a plastoquinol
   enzyme: 15-cis-phytoene desaturase, encoded by 60707; evidence: computational
5. 9,15,9'-tri-cis-ζ-carotene => 9,9'-di-cis-ζ-carotene (EC 5.2.1.12)
   enzyme: 15-cis-ζ-carotene isomerase, encoded by 53522; evidence: computational
6. 9,9'-di-cis-ζ-carotene + an electron-transfer quinone => 7,9,9'-cis-neurosporene + an electron-transfer quinol
   enzyme: 9,9'-di-cis-ζ-carotene desaturase, encoded by 35471; evidence: computational
7. 7,9,9'-cis-neurosporene + an electron-transfer quinone => prolycopene + an electron-transfer quinol
   enzyme: 9,9′-dicis-ζ-carotene desaturase, encoded by 35471; evidence: computational
8. prolycopene => all-trans-lycopene (EC 5.2.1.13)
   enzyme: prolycopene isomerase, encoded by 30895, 52594, 36710; evidence: computational

Genes (8): 52083, 43095, 60707, 53522, 35471, 30895, 52594, 36710

Pathway name: trans-lycopene biosynthesis II (plants)

Identifier: PWY-6475
Pathway class: Lycopene Biosynthesis
Linked pathways: geranylgeranyl diphosphate -> geranylgeranyl diphosphate biosynthesis
Evidence: computational

Summary:
Supporting evidence for this pathway in Coccomyxa subellipsoidea C-169: This pathway is on the list of Common Viridiplantae Pathways, which includes pathways that are thought to be present in all or most Viridiplantae species including algae. 

Summary from MetaCyc:

General Background

All-trans-lycopene is a bright red carotenoid pigment and phytochemical found in many photosynthetic organisms. Its name is derived from the name of the tomato plant, Solanum lycopersicum, in which it is found in large amounts. All-trans-lycopene is an important intermediate in the biosynthesis of many carotenoids, which are responsible for pigmentation, photosynthesis, and photo-protection in plants, algae, and other photosynthetic organisms.

The first committed step of carotenoid biosynthesis is that of the formation of 15-cis-phytoene from geranylgeranyl diphosphate. This conversion is in fact a two-step reaction catalyzed by the enzyme phytoene synthase.

In general, bacteria, fungi and plants differ in their conversion of 15-cis-phytoene to all-trans-lycopene. In noncyanobacterial bacteria and fungi the pathway starts with the isomerization of 15-cis-phytoene to all-trans-phytoene, and the rest of the pathway proceeds via exclusively trans isomers (see trans-lycopene biosynthesis I). In plants, algae and cyanobacteria, on the other hand, the pathway proceeeds via cis isomers, and the conversion from cis to trans occurs at the very end of the pathway, where prolycopene is converted to all-trans-lycopene by the dedicated enzyme carotene isomerase (CrtQ in cyanobacteria).

It should be noted that exceptions do occur - for example, the cyanobacterium Gloeobacter violaceus utilizes the bacterial pathway [PMID 15811329].

About This Pathway

In plants, algae and cyanobacteria 15-cis-phytoene undergoes a series of four desaturation reactions leading to the formation of all-trans-lycopene via 9,15,9'-tri-cis-ζ-carotene, 9,9'-di-cis-ζ-carotene and prolycopene. To catalyze this transofrmation, plants and cyanobacteria require two phylogenetically related desaturases and two isomerases, encoded by AT4G14210, AT1G10830, AT3G04870 and G-9408.

The first desaturase, 15-cis-phytoene desaturase (AT4G14210), removes two hydrogens and introduces trans double bonds at 11 and 11', along with a cis bond at the 9 and 9' double bond positions, producing 9,15,9'-tri-cis-ζ-carotene which is isomerized at the 15-cis double bond to 9,9'-di-cis-ζ-carotene by ζ-carotene isomerase (AT1G10830).

The downstream steps in the pathway are still under investigation. In one proposed route for all-trans-lycopene formation, the second desaturase, ζ-carotene desaturase (AT3G04870), removes two hydrogens and introduces cis double bonds at the 7 and 7' positions, leading to formation of conjugated cis double bonds at 7,9 and 7', 9'. Finally, the second isomerase, carotene isomerase (G-9408), isomerizes the cis double bonds at 7,9 and 7', 9', producing all-trans-lycopene [PMID 18948076, 20335404]. The accumulation of prolycopene in tangerine tomato mutants [PMID 15557094], as well as the biochemical activities tested for CRTISO and ZDS support the existence of this branch of the pathway [PMID 18948076, 15557094].

However, in vitro enzymatic assays reveal that carotene isomerase (G-9408) can also act directly on 7,9,9'-cis-neurosporene indicating that an isomerization of this intermediate might precede the second desaturation. If this is the case, then the following reaction from 9'-cis-neurosporene to 7',9'-cis-lycopene would be expected to be catalyzed by a ZDS enzyme. The final proposed step in this pathway has not been experimentally verified but researchers hypothesize that CRTISO would catalyze this alternate reaction that leads to the production of all-trans-lycopene [PMID 15557094]. 

Additional assays revealed that plants use oxidized plastoquinones as electron acceptors in the desaturation sequence.

Further research will be required to determine whether different plant species use one or more of these alternative routes for producing all-trans-lycopene in vivo.
